MapMan bin: Nutrient uptake > transition metal homeostasis > uptake systems > chelation-based strategy > iron-mobilizing coumarin biosynthesis > coumarin synthase (COSY)
Species: Solanum lycopersicum
Database: MapMan bin assignment (MapMan store resource 539)
Identifier: 25.4.1.2.2.2
Parent bin: Nutrient uptake > transition metal homeostasis > uptake systems > chelation-based strategy > iron-mobilizing coumarin biosynthesis

Genes assigned to this bin (1):
- Solyc04g079720
